Organism: Phocicoccus pinnipedialis. Proteins placed by automatic annotation (unreviewed entries).

Member: glycerol-3-phosphate dehydrogenase [NAD(P)(+)] (EC 1.1.1.94); glycerol-3-phosphate dehydrogenase (NAD(+)) (EC 1.1.1.8). Genes: gpsA (JEOPIN946_01080, A0A6V7REV8)
  sn-glycerol 3-phosphate + NAD(+) = dihydroxyacetone phosphate + NADH + H(+) [RHEA:11092]
  sn-glycerol 3-phosphate + NADP(+) = dihydroxyacetone phosphate + NADPH + H(+) [RHEA:11096]

Pathway: glycerophospholipid metabolism (membrane lipid metabolism) in Phocicoccus pinnipedialis.
